L-valine degradation in Hoeflea marina

Class: Amino-acid degradation. Proteins placed by automatic annotation (unreviewed entries).

Member: 3-hydroxyisobutyrate dehydrogenase (EC 1.1.1.31). Genes: DFR52_101606 (A0A317PSN7)
  3-hydroxy-2-methylpropanoate + NAD(+) = 2-methyl-3-oxopropanoate + NADH + H(+) [RHEA:17681]
